Organism: Eragrostis curvula
Source: MapMan bin assignment (PLAZA 5.0)

Genes assigned to this bin (2):
- EJB05_03056
- EJB05_56780

MapMan bin: Coenzyme metabolism > iron-sulfur cluster assembly machinery > plastidial SUF system > assembly phase > SUF-SE sulfur transfer complex > cysteine desulfurase activator component SUF-E2/3
Identifier: 7.11.1.1.2.3
Parent bin: Coenzyme metabolism > iron-sulfur cluster assembly machinery > plastidial SUF system > assembly phase > SUF-SE sulfur transfer complex
